L-threonine biosynthesis in Limosilactobacillus albertensis

Class: Amino-acid biosynthesis. Proteins placed by automatic annotation (unreviewed entries).

Sub-pathway: L-threonine from L-aspartate
Step 1 of 5: aspartate kinase (EC 2.7.2.4). Genes: H5S40_03965 (A0A7W3Y7T3)
  L-aspartate + ATP = 4-phospho-L-aspartate + ADP [RHEA:23776]
Step 2 of 5: aspartate-semialdehyde dehydrogenase (EC 1.2.1.11). Genes: asd (H5S40_03930, A0A7W3TRA2)
  L-aspartate 4-semialdehyde + phosphate + NADP(+) = 4-phospho-L-aspartate + NADPH + H(+) [RHEA:24284]
Step 3 of 5: homoserine dehydrogenase (EC 1.1.1.3). Genes: H5S40_08210 (A0A7W3TSL6)
  L-homoserine + NADP(+) = L-aspartate 4-semialdehyde + NADPH + H(+) [RHEA:15761]
Step 4 of 5: homoserine kinase (EC 2.7.1.39). Genes: thrB (H5S40_08215, A0A7W3Y8L2)
  L-homoserine + ATP = O-phospho-L-homoserine + ADP + H(+) [RHEA:13985]
